Glycerophospholipid metabolism in Marinobacter profundi

Class: Membrane lipid metabolism. Proteins placed by automatic annotation (unreviewed entries).

Member: glycerol-3-phosphate dehydrogenase [NAD(P)(+)] (EC 1.1.1.94); glycerol-3-phosphate dehydrogenase (NAD(+)) (EC 1.1.1.8). Genes: gpsA (CLH61_03065, A0A2G1UNK4)
  sn-glycerol 3-phosphate + NAD(+) = dihydroxyacetone phosphate + NADH + H(+) [RHEA:11092]
  sn-glycerol 3-phosphate + NADP(+) = dihydroxyacetone phosphate + NADPH + H(+) [RHEA:11096]
